EMBL GEMs Clostridium paradoxum JW YL 7 DSM 7308: genome-scale metabolic model of Clostridium paradoxum JW YL 7 DSM 7308
Built automatically with CarveMe from the RefSeq genome (Machado et al. 2018, PMID 30192979).

The model has 1129 reactions, 840 metabolites and 443 genes. Metabolites by compartment: cytosol 578, extracellular space 133, periplasm 129.
The model file names no subsystems; reactions are grouped by the subsystem or pathway that their identifiers have in BiGG, VMH, KEGG or MetaCyc, so a group may be only a fragment of its pathway.

Subsystems (reactions, genes):
- Exchange and demand reactions: 132, 0
- Cell Envelope Biosynthesis: 88, 30
- Nucleotide Salvage Pathway: 86, 38
- Glycerophospholipid metabolism: 85, 10
- Transport, Inner Membrane: 75, 15
- Transport: 67, 56
- Cofactor and Prosthetic Group Biosynthesis: 66, 52
- Transport, Outer Membrane Porin: 53, 1
- Alternate Carbon Metabolism: 50, 39
- Membrane Lipid Metabolism: 42, 14
- Transport, extracellular: 29, 16
- Purine and Pyrimidine Biosynthesis: 22, 21
- Arginine and proline metabolism: 19, 14
- Inorganic Ion Transport and Metabolism: 18, 11
- Glycolysis / Gluconeogenesis: 17, 21
- Tyrosine, Tryptophan, and Phenylalanine Metabolism: 15, 20
- Reactions with no subsystem: 13, 7
- Threonine and Lysine Metabolism: 13, 11
- Cysteine Metabolism: 12, 14
- Murein Recycling: 12, 9
- Folate Metabolism: 12, 7
- Murein Biosynthesis: 11, 3
- Pyruvate metabolism: 8, 7
- Amino acids and related molecules: 8, 4
- Pentose phosphate pathway: 8, 7
- Glycine and Serine Metabolism: 7, 8
- NAD Metabolism: 7, 4
- Alanine and Aspartate Metabolism: 6, 9
- Nitrogen metabolism: 6, 5
- Fatty Acid Metabolism: 6, 0
- Energy Metabolism: 6, 8
- Transport, Outer Membrane: 5, 1
- Lipids: 5, 1
- Carbohydrates and related molecules: 5, 2
- Histidine metabolism: 5, 4
- Methionine Metabolism: 4, 4
- Methylglyoxal Metabolism: 4, 3
- Aromatic Compound degradation: 4, 0
- Pyrimidine metabolism: 4, 4
- Starch and sucrose metabolism: 4, 3
- Glutamate metabolism: 4, 4
- Central Metabolism: 4, 8
- Valine, leucine, and isoleucine metabolism: 4, 1
- Fatty Acid Degradation: 3, 1
- Riboflavin metabolism: 3, 3
- Vitamins and Cofactor Biosynthesis: 3, 3
- Nucleotides and nucleic acids: 3, 3
- Nucleotide Metabolism: 3, 3
- Butanoate metabolism: 3, 4
- Valine, leucine and isoleucine degradation: 3, 1
- Galactose metabolism: 3, 0
- Oxidative Phosphorylation: 3, 4
- Citric Acid Cycle: 3, 3
- Anaplerotic Reactions: 3, 4
- PHAs Metabolism: 2, 0
- Glycine, serine and threonine metabolism: 2, 0
- Purine metabolism: 2, 2
- Folate biosynthesis: 2, 3
- Biomass and maintenance functions: 2, 3
- Amino Acid Metabolism: 2, 1
- Pentose and glucuronate interconversions: 2, 0
- Benzoate degradation: 1, 1
- Pyruvate Met: 1, 0
- Nucleotides: 1, 1
- Thiamine metabolism: 1, 1
- IMP Biosynthesis: 1, 2
- Glycerolipid metabolism: 1, 1
- 1 2 Propanediol Catabolism: 1, 1
- Redox Metabolism: 1, 0
- Urea cycle/amino group metabolism: 1, 1
- Other Amino Acid Metabolism: 1, 1
- Phenylacetyl-CoA pathway: 1, 0
- Fructose and mannose metabolism: 1, 1
- Glyoxylate and dicarboxylate metabolism: 1, 1
- Calvin cycle/Pentose phosphate pathway: 1, 1
- Nitrite metabolism: 1, 1
- Photosynthesis: 1, 1
- Sulfur metabolism: 1, 0
- Nicotinate and nicotinamide metabolism: 1, 1
- Nitrate Reduction Pathway: 1, 0
- TCA cycle: 1, 1
- Phenylalanine metabolism: 1, 0
- Propanoate metabolism: 1, 2
- Starch metabolism: 1, 1
- Raffinose Metabolism: 1, 1
- Cofactor and Prosthetic Group Metabolism: 1, 2
- ATP-driven transport: 1, 5
- Glycine, serine, alanine, and threonine metabolism: 1, 1
- Tryptophan metabolism: 1, 2
- Aminosugar metabolism: 1, 1
- UREA CYCLE: 1, 0
- Aromatic Compounds Degradation, Toluene Pathway: 1, 0

Biomass reaction Biomass reaction: 0.000215957 10-Formyltetrahydrofolate + 0.497466 L-Alanine + 0.000215957 S-Adenosyl-L-methionine + 0.286451 L-Arginine + 0.233442 L-Asparagine + 0.233442 L-Aspartate + 52.4155 ATP + 0.00504062 Calcium + 0.00504062 Chloride + 0.000557809 Coenzyme A + 9.68419e-05 Co2+ + 0.129292 CTP + 0.000686609 Cu2+ + 0.0886878 L-Cysteine + 0.0253397 DATP + 0.0261638 DCTP + 0.0261638 DGTP + 0.0253397 DTTP + 0.000215957 Flavin adenine dinucleotide oxidized + 0.00650293 Fe2+ + 0.00756142 Fe3+ + 0.254849 L-Glutamine + 0.254849 L-Glutamate + 0.59329 Glycine + 0.208303 GTP + 47.0666 H2O + 0.0917461 L-Histidine + 0.281354 L-Isoleucine + 0.189029 Potassium + 0.436303 L-Leucine + 0.332324 L-Lysine + 0.148832 L-Methionine + 0.00840103 Magnesium + 0.000215957 5,10-Methylenetetrahydrofolate + 0.000669178 Mn2+ + 9.68419e-05 Menaquinol 8 + 0.00177318 Nicotinamide adenine dinucleotide + 0.000432883 Nicotinamide adenine dinucleotide phosphate + 0.179414 L-Phenylalanine + 0.214074 L-Proline + 0.000215957 Pyridoxal 5'-phosphate + 0.000215957 Riboflavin + 0.208977 L-Serine + 0.004201 Sulfate + 0.000215957 5,6,7,8-Tetrahydrofolate + 0.000215957 Thiamine diphosphate + 0.245675 L-Threonine + 0.0550478 L-Tryptophan + 0.133541 L-Tyrosine + 0.0968419 Undecaprenyl-diphospho-N-acetylmuramoyl-(N-acetylglucosamine)-L-ala-D-glu-meso-2,6-diaminopimeloyl-D-ala-D-ala + 0.139553 UTP + 0.409798 L-Valine + 0.000330231 Zinc => 52.2462 ADP + 52.2462 H+ + 52.242 Phosphate + 0.749462 Diphosphate